Flp/Tad pili in Thermospira aquatica F1F22

Genome GCF_023525255.1 (Spirochaetota); 1 of 12 orthologous groups present.

- TadD, Flp/Tad pilus assembly pilotin TadD, contains TPR repeats (COG5010): KDW03_RS03965 (WP_271436103.1, 455 aa), KDW03_RS05145 (WP_271436318.1, 776 aa), KDW03_RS07310 (WP_271434432.1, 387 aa), KDW03_RS08095 (WP_271434577.1, 349 aa), KDW03_RS08430 (WP_271434641.1, 237 aa), KDW03_RS08835 (WP_271434718.1, 693 aa), KDW03_RS11705 (WP_271435259.1, 349 aa), KDW03_RS11970 (WP_271435306.1, 1046 aa)
Not found in this genome: CpaA (COG4960), CpaB (COG3745), CpaC (COG4964), CpaE (COG4963), CpaF (COG4962), Flp (COG3847), RcpB (COG6008), TadB (COG4965), TadC (COG2064), TadE (COG4961), TadF (COG6007)
